One subsystem of EMBL GEMs Basilea psittacipulmonis DSM 24701, a genome-scale metabolic model of Basilea psittacipulmonis DSM 24701: 4 reactions and 2 genes.
The model file names no subsystems; reactions are grouped by the subsystem or pathway that their identifiers have in BiGG, VMH, KEGG or MetaCyc, so a group may be only a fragment of its pathway.

- 4-Amino-5-hydroxymethyl-2-methylpyrimidine + CTP → 4-Amino-2-methyl-5-phosphomethylpyrimidine + CDP + H+ in the cytosol. Hydroxymethylpyrimidine kinase (CTP), encoded by WP_051919074.1.
- 4-Amino-5-hydroxymethyl-2-methylpyrimidine + UTP → 4-Amino-2-methyl-5-phosphomethylpyrimidine + H+ + UDP in the cytosol. Hydroxymethylpyrimidine kinase (UTP), encoded by WP_051919074.1.
- 4-Amino-5-hydroxymethyl-2-methylpyrimidine + GTP → 4-Amino-2-methyl-5-phosphomethylpyrimidine + GDP + H+ in the cytosol. Hydroxymethylpyrimidine kinase (GTP), encoded by WP_051919074.1.
- D-4'-Phosphopantothenate + CTP + L-Cysteine → N-((R)-4-Phosphopantothenoyl)-L-cysteine + CDP + H+ + Phosphate in the cytosol. Phosphopantothenate-cysteine ligase (EC 6.3.2.5), encoded by WP_038499895.1.

Genes: WP_051919074.1, WP_038499895.1

Subsystem: Vitamins and Cofactor Biosynthesis